# RNA biosynthesis > DNA-dependent RNA polymerase complexes > RNA polymerase III complex > subunit NRPC3

Organism: Solanum lycopersicum
Source: MapMan bin assignment (MapMan store resource 539)

Genes assigned to this bin (1):
- LOC101248458 (uncharacterized LOC101248458)

Identifier: 15.1.3.3
Parent bin: RNA biosynthesis > DNA-dependent RNA polymerase complexes > RNA polymerase III complex
